MapMan bin: Protein modification > targeting peptide maturation > endomembrane system > SPC endoplasmic signal peptidase complex > component SPCs3
Species: Setaria italica
Database: MapMan bin assignment (PLAZA 5.0)
Identifier: 18.11.1.1.4
Parent bin: Protein modification > targeting peptide maturation > endomembrane system > SPC endoplasmic signal peptidase complex

Genes assigned to this bin (2):
- Seita.2G303500
- Seita.5G089200
